Thyroid cancer - Myotis davidii (David's myotis)
KEGG pathway myd05216
Organism: Myotis davidii (David's myotis) (Eukaryotes > Animals > Mammals > Chiroptera)
Projected from a reference pathway through KEGG orthologs, so not all of it need apply to this organism.
Class: Human Diseases > Cancer: specific types

Interactions and regulation (reference wiring, genes placed by orthology):
- RET/CCDC6/NCOA4 acts indirectly on HRAS/KRAS/NRAS.
- HRAS/KRAS/NRAS activates BRAF.
- BRAF activates MAP2K1/MAP2K2 by phosphorylation.
- MAP2K1/MAP2K2 activates MAPK1/MAPK3 by phosphorylation.
- NTRK1 group (NTRK1, TPM3, TPR, TFG, 102751364 [TPM3]) acts indirectly on HRAS/KRAS/NRAS.
- PPARG/PAX8 binds RXRA/RXRB/RXRG.
- TP53 has lost its interaction with CDKN1A, GADD45B/GADD45A/GADD45G, BAX, BAK1, DDB2 and POLK.
- CTNNB1 dissociates from CDH1/102763531 [CDH1].
- CTNNB1 activates TCF7 group (TCF7, TCF7L1, TCF7L2, LEF1).
- TCF7 group induces expression of MYC and CCND1.

Genes:
- CTNNB1 (102773658): catenin beta 1 [K02105]
- BAX (102761803): BCL2 associated X, apoptosis regulator [K02159]
- TCF7 (102757003): transcription factor 7 (T-cell specific, HMG-box) [K02620]
- HRAS (102762537): HRas proto-oncogene, GTPase [K02833]
- NTRK1 (102765751): neurotrophic receptor tyrosine kinase 1 [K03176; EC 2.7.10.1]
- POLK (102767828): DNA polymerase kappa [K03511; EC 2.7.7.7]
- BRAF (102760422): B-Raf proto-oncogene, serine/threonine kinase [K04365; EC 2.7.11.1]
- MAP2K1 (102763997): mitogen-activated protein kinase kinase 1 [K04368; EC 2.7.12.2]
- MAP2K2 (102757282): mitogen-activated protein kinase kinase 2 [K04369; EC 2.7.12.2]
- MAPK1 (102769037): mitogen-activated protein kinase 1 [K04371; EC 2.7.11.24]
- MAPK3 (102775211): mitogen-activated protein kinase 3 [K04371; EC 2.7.11.24]
- MYC (102758544): v-myc avian myelocytomatosis viral oncogene homolog [K04377]
- GADD45B (102751752): growth arrest and DNA damage inducible beta [K04402]
- GADD45A (102752386): growth arrest and DNA damage inducible alpha [K04402]
- GADD45G (102771581): growth arrest and DNA damage inducible gamma [K04402]
- TP53 (102759012): tumor protein p53 [K04451]
- TCF7L1 (102768915): transcription factor 7 like 1 [K04490]
- TCF7L2 (102767014): transcription factor 7 like 2 [K04491]
- LEF1 (102767379): lymphoid enhancer binding factor 1 [K04492]
- CCND1 (102759793): cyclin D1 [K04503]
- RET (102766212): ret proto-oncogene [K05126; EC 2.7.10.1]
- 102763531: cadherin-1 [K05689]
- CDH1 (102771627): cadherin-1 [K05689]
- CDKN1A (102773038): cyclin dependent kinase inhibitor 1A [K06625]
- KRAS (102762284): KRAS proto-oncogene, GTPase [K07827]
- NRAS (102761492): neuroblastoma RAS viral oncogene homolog [K07828]
- RXRA (102762226): retinoid X receptor alpha [K08524]
- RXRB (102766946): retinoid X receptor beta [K08525]
- RXRG (102765652): retinoid X receptor gamma [K08526]
- PPARG (102771129): peroxisome proliferator activated receptor gamma [K08530]
- CCDC6 (102756257): coiled-coil domain-containing protein 6 [K09288]
- NCOA4 (102768591): nuclear receptor coactivator 4 [K09289]
- 102751364: tropomyosin 3 [K09290]
- TPM3 (102773123): tropomyosin 3 [K09290]
- TPR (102751750): translocated promoter region, nuclear basket protein [K09291]
- TFG (102752722): protein TFG [K09292]
- PAX8 (102763999): paired box 8 [K09293]
- DDB2 (102756511): damage specific DNA binding protein 2 [K10140]
- BAK1 (102764949): BCL2 antagonist/killer 1 [K14021]
